Spinocerebellar ataxia - Muntiacus reevesi (Reeves' muntjac)
KEGG pathway mree05017
Organism: Muntiacus reevesi (Reeves' muntjac) (Eukaryotes > Animals > Mammals > Artiodactyla)
The steps and any description are KEGG's general ones. This genome's genes are matched to them by orthology.
Class: Human Diseases > Neurodegenerative disease

## Interactions and regulation (reference wiring, genes placed by orthology)
  Key: -> activation, -| inhibition, => induced expression, =| repressed expression, --- binding, -+- dissociation, ..> indirect effect, -/- lost interaction, ... state change.
  L-Glutamate -> GRM1; GRIA1/GRIA2/GRIA3
  GRM1 -> 136148660 [GNAQ]
  136148660 [GNAQ] -> PLCB1 group (PLCB1, PLCB4, PLCB3, PLCB2)
  PLCB1 group -> Diacylglycerol; D-myo-Inositol 1,4,5-trisphosphate
  D-myo-Inositol 1,4,5-trisphosphate -> ITPR1/ITPR2/ITPR3
  Diacylglycerol -> PRKCA/PRKCB/PRKCG
  PRKCA/PRKCB/PRKCG -/- TRPC3
  Calcium cation -> RYR1
  ATXN2/ATXN2L/ATXN3 -> ITPR1/ITPR2/ITPR3
  PDYN -> GRIN1 group (GRIN1, GRIN2A, GRIN2B, GRIN2C, GRIN2D, GRIN3A, GRIN3B)
  PRKCA/PRKCB/PRKCG -| TRPC3
  SPTBN2 -| GRM1
  ATXN3 -| the complex of PSMA6 group (PSMA6, PSMA2, PSMA4, PSMA7, PSMA8, PSMA5, PSMA1, PSMA3, PSMB6, PSMB7, PSMB3, PSMB2, PSMB5, PSMB1, PSMB4) + PSMC2 group (PSMC2, PSMC1, PSMC4, PSMC6, PSMC3, PSMC5, PSMD2, PSMD1, PSMD3, PSMD9, PSMD12, PSMD11, PSMD6, PSMD7, PSMD13, PSMD4, PSMD14, PSMD8, ADRM1, SEM1) (indirect effect)
  the complex of ERN1 + TRAF2 -> MAP3K5
  MAP3K5 -> MAPK10/MAPK9/MAPK8
  ATXN1/ATXN1L -| KAT5
  the complex of KAT5 + RORA -/- ITPR1; ATP2A2/ATP2A3/ATP2A1; TRPC3; SLC1A6; GRM1
  ATXN3 -/- BECN1/BECN2
  PUM2/PUM1 -/- ATXN1/ATXN1L
  MTOR -| ULK1/ULK2 (phosphorylation)
  PIK3C3 -> 1-Phosphatidyl-1D-myo-inositol 3-phosphate
  1-Phosphatidyl-1D-myo-inositol 3-phosphate -> WIPI1/WIPI2
  ATG2B/ATG2A --- WIPI1/WIPI2
  TBP/TBPL1/TBPL2 -/- XBP1; MYOD1
  TBP/TBPL1/TBPL2 -| RBPJ/RBPJL; SP1; GTF2B; NFYA
  RELN -> VLDLR
  VLDLR --- DAB1
  DAB1 -> PIK3CD group (PIK3CD, PIK3CB, PIK3CA, PIK3R1, PIK3R3, PIK3R2)
  PIK3CD group -> AKT1/AKT2/AKT3

## Genes
  PIK3C3 (136166258): phosphatidylinositol 3-kinase [K00914; EC 2.7.1.137]
  PIK3CD (136168397): phosphatidylinositol-4,5-bisphosphate 3-kinase catalytic subunit alpha/beta/delta [K00922; EC 2.7.1.153]
  PIK3CB (136173277): phosphatidylinositol-4,5-bisphosphate 3-kinase catalytic subunit alpha/beta/delta [K00922; EC 2.7.1.153]
  PIK3CA (136173768): phosphatidylinositol-4,5-bisphosphate 3-kinase catalytic subunit alpha/beta/delta [K00922; EC 2.7.1.153]
  PIK3R1 (136146704): phosphoinositide-3-kinase regulatory subunit alpha/beta/delta [K02649]
  PIK3R3 (136152603): phosphoinositide-3-kinase regulatory subunit alpha/beta/delta [K02649]
  PIK3R2 (136155561): phosphoinositide-3-kinase regulatory subunit alpha/beta/delta [K02649]
  PRKCA (136150080): classical protein kinase C alpha type [K02677; EC 2.7.11.13]
  PSMA1 (136174477): (RefSeq) proteasome subunit alpha type-1 [K02725; EC 3.4.25.1]
  PSMA2 (136170814): 20S proteasome subunit alpha 2 [K02726; EC 3.4.25.1]
  PSMA3 (136172246): 20S proteasome subunit alpha 7 [K02727; EC 3.4.25.1]
  PSMA4 (136147527): 20S proteasome subunit alpha 3 [K02728; EC 3.4.25.1]
  PSMA5 (136148039): 20S proteasome subunit alpha 5 [K02729; EC 3.4.25.1]
  PSMA6 (136147248): 20S proteasome subunit alpha 1 [K02730; EC 3.4.25.1]
  PSMA7 (136159443): 20S proteasome subunit alpha 4 [K02731; EC 3.4.25.1]
  PSMA8 (136167640): 20S proteasome subunit alpha 4 [K02731; EC 3.4.25.1]
  PSMB1 (136165058): 20S proteasome subunit beta 6 [K02732; EC 3.4.25.1]
  PSMB2 (136154325): 20S proteasome subunit beta 4 [K02734; EC 3.4.25.1]
  PSMB3 (136149988): 20S proteasome subunit beta 3 [K02735; EC 3.4.25.1]
  PSMB4 (136162073): 20S proteasome subunit beta 7 [K02736; EC 3.4.25.1]
  PSMB5 (136171564): 20S proteasome subunit beta 5 [K02737; EC 3.4.25.1]
  PSMB6 (136149891): 20S proteasome subunit beta 1 [K02738; EC 3.4.25.1]
  PSMB7 (136163792): 20S proteasome subunit beta 2 [K02739; EC 3.4.25.1]
  PSMD2 (136173342): 26S proteasome regulatory subunit N1 [K03028]
  PSMD4 (136145777): 26S proteasome regulatory subunit N10 [K03029]
  PSMD14 (136165336): 26S proteasome regulatory subunit N11 [K03030]
  PSMD8 (136161298): 26S proteasome regulatory subunit N12 [K03031]
  PSMD1 (136164842): 26S proteasome regulatory subunit N2 [K03032]
  PSMD3 (136149375): 26S proteasome regulatory subunit N3 [K03033]
  PSMD12 (136148985): 26S proteasome regulatory subunit N5 [K03035]
  PSMD11 (136149448): 26S proteasome regulatory subunit N6 [K03036]
  PSMD6 (136166706): 26S proteasome regulatory subunit N7 [K03037]
  PSMD7 (136161132): 26S proteasome regulatory subunit N8 [K03038]
  PSMD13 (136169900): 26S proteasome regulatory subunit N9 [K03039]
  PSMC2 (136170635): 26S proteasome regulatory subunit T1 [K03061]
  PSMC1 (136171514): 26S proteasome regulatory subunit T2 [K03062]
  PSMC4 (136161332): 26S proteasome regulatory subunit T3 [K03063]
  PSMC6 (136171557): 26S proteasome regulatory subunit T4 [K03064]
  PSMC3 (136174951): 26S proteasome regulatory subunit T5 [K03065]
  PSMC5 (136149229): 26S proteasome regulatory subunit T6 [K03066]
  TBP (136165057): transcription initiation factor TFIID TATA-box-binding protein [K03120]
  TBPL1 (136165222): transcription initiation factor TFIID TATA-box-binding protein [K03120]
  TBPL2 (136172333): transcription initiation factor TFIID TATA-box-binding protein [K03120]
  GTF2B (136149352): transcription initiation factor TFIIB [K03124]
  TRAF2 (136163605): TNF receptor-associated factor 2 [K03173; EC 2.3.2.27]
  CACNA1A (136155664): voltage-dependent calcium channel P/Q type alpha-1A [K04344]
  MAP3K5 (136165208): mitogen-activated protein kinase kinase kinase 5 [K04426; EC 2.7.11.25]
  MAPK10 (136152807): mitogen-activated protein kinase 8/9/10 (c-Jun N-terminal kinase) [K04440; EC 2.7.11.24]
  MAPK9 (136155485): mitogen-activated protein kinase 8/9/10 (c-Jun N-terminal kinase) [K04440; EC 2.7.11.24]
  MAPK8 (136159918): mitogen-activated protein kinase 8/9/10 (c-Jun N-terminal kinase) [K04440; EC 2.7.11.24]
  AKT1 (136147120): RAC serine/threonine-protein kinase [K04456; EC 2.7.11.1]
  AKT2 (136161334): RAC serine/threonine-protein kinase [K04456; EC 2.7.11.1]
  AKT3 (136168320): RAC serine/threonine-protein kinase [K04456; EC 2.7.11.1]
  GRM1 (136163320): metabotropic glutamate receptor 1 [K04603]
  136148660: guanine nucleotide-binding protein G(q) subunit alpha [K04634]
  SP1 (136167091): transcription factor Sp1 [K04684]
  KCNC3 (136161568): potassium voltage-gated channel Shaw-related subfamily C member 3 [K04889]
  KCND3 (136162834): potassium voltage-gated channel Shal-related subfamily D member 3 [K04893]
  ITPR1 (136166665): inositol 1,4,5-triphosphate receptor type 1 [K04958]
  ITPR2 (136171442): inositol 1,4,5-triphosphate receptor type 2 [K04959]
  ITPR3 (136151886): inositol 1,4,5-triphosphate receptor type 3 [K04960]
  RYR1 (136161303): (RefSeq) ryanodine receptor 1 isoform X1 [K04961]
  TRPC3 (136145692): transient receptor potential cation channel subfamily C member 3 [K04966]
  GRIA1 (136156304): glutamate receptor 1 [K05197]
  GRIA2 (136145608): glutamate receptor 2 [K05198]
  GRIA3 (136153341): glutamate receptor 3 [K05199]
  GRIN1 (136162617): glutamate receptor ionotropic, NMDA 1 [K05208]
  GRIN2A (136158471): glutamate receptor ionotropic, NMDA 2A [K05209]
  GRIN2B (136159674): glutamate receptor ionotropic, NMDA 2B [K05210]
  GRIN2C (136149385): glutamate receptor ionotropic, NMDA 2C [K05211]
  GRIN2D (136158856): glutamate receptor ionotropic, NMDA 2D [K05212]
  GRIN3A (136176812): glutamate receptor ionotropic, NMDA 3A [K05213]
  GRIN3B (136156063): glutamate receptor ionotropic, NMDA 3B [K05214]
  SLC1A6 (136165749): solute carrier family 1 (high affinity glutamate/aspartate transporter), member 6 [K05617]
  ATP2A2 (136145793): P-type Ca2+ transporter type 2A [K05853; EC 7.2.2.10]
  ATP2A3 (136149643): P-type Ca2+ transporter type 2A [K05853; EC 7.2.2.10]
  ATP2A1 (136160634): P-type Ca2+ transporter type 2A [K05853; EC 7.2.2.10]
  PLCB1 (136159066): phosphatidylinositol phospholipase C, beta [K05858; EC 3.1.4.11]
  PLCB4 (136159067): phosphatidylinositol phospholipase C, beta [K05858; EC 3.1.4.11]
  PLCB3 (136169686): phosphatidylinositol phospholipase C, beta [K05858; EC 3.1.4.11]
  PLCB2 (136171707): phosphatidylinositol phospholipase C, beta [K05858; EC 3.1.4.11]
  VDAC1 (136156112): voltage-dependent anion channel protein 1 [K05862]
  SLC25A31 (136145960): solute carrier family 25 (mitochondrial adenine nucleotide translocator), member 4/5/6/31 [K05863]
  SLC25A5 (136153416): solute carrier family 25 (mitochondrial adenine nucleotide translocator), member 4/5/6/31 [K05863]
  SLC25A6 (136153901): solute carrier family 25 (mitochondrial adenine nucleotide translocator), member 4/5/6/31 [K05863]
  SLC25A4 (136176663): solute carrier family 25 (mitochondrial adenine nucleotide translocator), member 4/5/6/31 [K05863]
  RBPJ (136147805): recombining binding protein suppressor of hairless [K06053]
  RBPJL (136158015): recombining binding protein suppressor of hairless [K06053]
  RELN (136170805): reelin [K06249; EC 3.4.21.-]
  ADRM1 (136159438): 26S proteasome regulatory subunit N13 [K06691]
  PSMD9 (136145973): 26S proteasome regulatory subunit N4 [K06693]
  MTOR (136168380): serine/threonine-protein kinase mTOR [K07203; EC 2.7.11.1]
  NFYA (136151277): nuclear transcription factor Y, alpha [K08064]
  ULK2 (136150338): serine/threonine-protein kinase ULK2 [K08269; EC 2.7.11.1]
  ATG13 (136174147): autophagy-related protein 13 [K08331]
  PIK3R4 (136173216): phosphoinositide-3-kinase, regulatory subunit 4 [K08333; EC 2.7.11.1]
  BECN1 (136149328): beclin [K08334]
  BECN2 (136169906): beclin [K08334]
  RORA (136171515): RAR-related orphan receptor alpha [K08532]
  ERN1 (136149591): serine/threonine-protein kinase/endoribonuclease IRE1 [K08852; EC 2.7.11.1, 3.1.26.-]
  136160946: AFG3 family protein [K08956; EC 3.4.24.-]
  AFG3L2 (136166424): AFG3 family protein [K08956; EC 3.4.24.-]
  XBP1 (136145854): X box-binding protein 1 [K09027]
  MYOD1 (136175057): myogenic factor 3 [K09064]
  PPIF (136158126): peptidyl-prolyl isomerase F (cyclophilin D) [K09565; EC 5.2.1.8]
  SEM1 (136171002): 26 proteasome complex subunit DSS1 [K10881]
  KAT5 (136169742): histone acetyltransferase HTATIP [K11304; EC 2.3.1.48]
  ATXN3 (136147015): ataxin-3 [K11863; EC 3.4.22.-]
  NOP56 (136159391): nucleolar protein 56 [K14564]
  VDAC2 (136159888): voltage-dependent anion channel protein 2 [K15040]
  VDAC3 (136176499): voltage-dependent anion channel protein 3 [K15041]
  PDYN (136157887): proenkephalin B (prodynorphin) [K15840]
  RB1CC1 (136145204): RB1-inducible coiled-coil protein 1 [K17589]
  TWNK (136160062): twinkle mtDNA helicase [K17680; EC 5.6.2.3]
  ATG14 (136172099): beclin 1-associated autophagy-related key regulator [K17889]
  ATG2B (136146906): autophagy-related protein 2 [K17906]
  ATG2A (136169705): autophagy-related protein 2 [K17906]
  WIPI1 (136149985): autophagy-related protein 18 [K17908]
  WIPI2 (136160278): autophagy-related protein 18 [K17908]
  PUM2 (136163864): pumilio RNA-binding family [K17943]
  PUM1 (136164784): pumilio RNA-binding family [K17943]
  ATXN10 (136174989): ataxin-10 [K19323]
  BEAN1 (136161036): protein BEAN1 [K19324]
  PRKCB (136157384): classical protein kinase C beta type [K19662; EC 2.7.11.13]
  PRKCG (136158932): classical protein kinase C gamma type [K19663; EC 2.7.11.13]
  ATG101 (136167110): autophagy-related protein 101 [K19730]
  VLDLR (136148300): very low-density lipoprotein receptor [K20053]
  DAB1 (136164125): disabled homolog 1 [K20054]
  CIC (136161372): capicua transcriptional repressor [K20225]
  MCU (136159849): calcium uniporter protein, mitochondrial [K20858]
  NRBF2 (136159796): nuclear receptor-binding factor 2 [K21246]
  ULK1 (136145620): serine/threonine-protein kinase ULK1 [K21357; EC 2.7.11.1]
  OMA1 (136164045): metalloendopeptidase OMA1, mitochondrial [K23010; EC 3.4.24.-]
  ATXN1 (136151061): ataxin-1 [K23616]
  ATXN1L (136161143): ataxin-1 [K23616]
  ATXN2 (136145817): ataxin-2 [K23625]
  ATXN2L (136160639): ataxin-2 [K23625]
  FGF14 (136144312): fibroblast growth factor 14 [K23920]
  SPTBN2 (136169778): spectrin beta, non-erythrocytic 2 [K23932]
